Tryptophan metabolism - Gemella sp. oral taxon 928
KEGG pathway got00380
Organism: Gemella sp. oral taxon 928 (Prokaryotes > Bacteria > Bacilli > Gemella)
Derived from the reference map by orthology, which does not show that the pathway is active here.
Class: Metabolism > Amino acid metabolism

[Reactions]
Indole-3-acetaldehyde => Indole-3-acetate. Indole-3-acetaldehyde + NAD+ + H2O <=> Indole-3-acetate + NADH + H+ (R02678, EC 1.2.1.3). Catalysed by aldehyde dehydrogenase (NAD+): AXE85_04955.
2-Oxoadipate => Glutaryl-CoA. 2-Oxoadipate + CoA + NAD+ <=> Glutaryl-CoA + CO2 + NADH + H+ (R01933, EC 1.2.1.-). Catalysed by dihydrolipoyl dehydrogenase: AXE85_04815, AXE85_07635.
Acetoacetyl-CoA => Acetyl-CoA. 2 Acetyl-CoA <=> CoA + Acetoacetyl-CoA (R00238, EC 2.3.1.9). Catalysed by acetyl-CoA C-acetyltransferase: AXE85_00165.
5-Hydroxyindoleacetaldehyde => 5-Hydroxyindoleacetate. 5-Hydroxyindoleacetaldehyde + NAD+ + H2O <=> 5-Hydroxyindoleacetate + H+ + NADH (R04903, EC 1.2.1.3). Catalysed by aldehyde dehydrogenase (NAD+): AXE85_04955.
